Organism: Lupinus albus
Source: MapMan bin assignment (PLAZA 5.0)

Genes assigned to this bin (21):
Lalb_Chr01g0001801, Lalb_Chr01g0009391, Lalb_Chr02g0152401, Lalb_Chr02g0153061, Lalb_Chr03g0034591, Lalb_Chr05g0211851, Lalb_Chr05g0224861, Lalb_Chr06g0170391, Lalb_Chr09g0321061, Lalb_Chr09g0333331, Lalb_Chr12g0204711, Lalb_Chr15g0088561, Lalb_Chr16g0389891, Lalb_Chr16g0389901, Lalb_Chr18g0057681, Lalb_Chr19g0130811, Lalb_Chr19g0139181, Lalb_Chr20g0119851, Lalb_Chr21g0312021, Lalb_Chr21g0313841, Lalb_Chr21g0314311

MapMan bin: Cytoskeleton organisation > microfilament network > actin polymerisation > actin-depolymerizing factor (ADF)
Identifier: 20.2.2.8
Parent bin: Cytoskeleton organisation > microfilament network > actin polymerisation
